Beta-ketoadipate pathway in Rhodococcus ruber BKS 20-38

Class: Aromatic compound metabolism. Proteins placed by automatic annotation (unreviewed entries).

Sub-pathway: 5-oxo-4,5-dihydro-2-furylacetate from catechol
Step 3 of 3: muconolactone Delta-isomerase (EC 5.3.3.4). Genes: G352_02182 (M3A2J2)
  (S)-muconolactone = (4,5-dihydro-5-oxofuran-2-yl)-acetate [RHEA:12348]
